# Terpenoid backbone biosynthesis - Borreliella yangtzensis
KEGG pathway byn00900
Organism: Borreliella yangtzensis (Prokaryotes > Bacteria > Spirochaetota > Borreliella)
Genes are placed on KEGG's reference pathway by orthology. The organism may not use every step.
Class: Metabolism > Metabolism of terpenoids and polyketides

Terpenoids, also known as isoprenoids, are a large class of natural products consisting of isoprene (C5) units. There are two biosynthetic pathways, the mevalonate pathway and the non-mevalonate pathway or the MEP/DOXP pathway, for the terpenoid building blocks: isopentenyl diphosphate (IPP) and dimethylallyl diphosphate (DMAPP). The action of prenyltransferases then generates higher-order building blocks: geranyl diphosphate (GPP), farsenyl diphosphate (FPP), and geranylgeranyl diphosphate (GGPP), which are the precursors of monoterpenoids (C10), sesquiterpenoids (C15), and diterpenoids (C20), respectively. Condensation of these building blocks gives rise to the precursors of sterols (C30) and carotenoids (C40). The MEP/DOXP pathway is absent in higher animals and fungi, but in green plants the MEP/DOXP and mevalonate pathways co-exist in separate cellular compartments. The MEP/DOXP pathway, operating in the plastids, is responsible for the formation of essential oil monoterpenes and linalyl acetate, some sesquiterpenes, diterpenes, and carotenoids and phytol. The mevalonate pathway, operating in the cytosol, gives rise to triterpenes, sterols, and most sesquiterpenes.

C5 isoprenoid biosynthesis, mevalonate pathway (module M00095, partly present):
1) Acetyl-CoA <=> Acetoacetyl-CoA. 2 Acetyl-CoA <=> CoA + Acetoacetyl-CoA (R00238, EC 2.3.1.9). Catalysed by acetyl-CoA C-acetyltransferase: QIA34_01100.
2) Acetoacetyl-CoA + Acetyl-CoA => (S)-3-Hydroxy-3-methylglutaryl-CoA. (S)-3-Hydroxy-3-methylglutaryl-CoA + CoA <=> Acetyl-CoA + H2O + Acetoacetyl-CoA (R01978, EC 2.3.3.10). Catalysed by hydroxymethylglutaryl-CoA synthase: QIA34_04000.
3) (S)-3-Hydroxy-3-methylglutaryl-CoA => (R)-Mevalonate. Reaction R02082. No gene is listed for this step.
4) (R)-Mevalonate => (R)-5-Phosphomevalonate. ATP + (R)-Mevalonate <=> ADP + (R)-5-Phosphomevalonate (R02245, EC 2.7.1.36). Catalysed by mevalonate kinase: mvk (QIA34_04025).
5) (R)-5-Phosphomevalonate => (R)-5-Diphosphomevalonate. ATP + (R)-5-Phosphomevalonate <=> ADP + (R)-5-Diphosphomevalonate (R03245, EC 2.7.4.2). Catalysed by phosphomevalonate kinase: QIA34_04020.
6) (R)-5-Diphosphomevalonate => Isopentenyl diphosphate. ATP + (R)-5-Diphosphomevalonate <=> ADP + Orthophosphate + Isopentenyl diphosphate + CO2 (R01121, EC 4.1.1.33). Catalysed by diphosphomevalonate decarboxylase: mvaD (QIA34_04015).
7) Isopentenyl diphosphate <=> Dimethylallyl diphosphate (R01123, EC 5.3.3.2). Catalysed by isopentenyl-diphosphate Delta-isomerase: fni (QIA34_04005).

Further reactions:
  (S)-3-Hydroxy-3-methylglutaryl-CoA <=> (R)-Mevalonate. (R)-Mevalonate + CoA + 2 NAD+ <=> (S)-3-Hydroxy-3-methylglutaryl-CoA + 2 NADH + 2 H+ (R02081, EC 1.1.1.88). Catalysed by hydroxymethylglutaryl-CoA reductase: QIA34_04010.
  trans,trans-Farnesyl diphosphate => di-trans,poly-cis-Undecaprenyl diphosphate. trans,trans-Farnesyl diphosphate + 8 Isopentenyl diphosphate <=> di-trans,poly-cis-Undecaprenyl diphosphate + 8 Diphosphate (R06447, EC 2.5.1.31). Catalysed by undecaprenyl diphosphate synthase: uppS (QIA34_01155).
  trans,trans-Farnesyl diphosphate => all-trans-Octaprenyl diphosphate. trans,trans-Farnesyl diphosphate + 5 Isopentenyl diphosphate <=> all-trans-Octaprenyl diphosphate + 5 Diphosphate (R09248, EC 2.5.1.90). Catalysed by octaprenyl-diphosphate synthase: QIA34_02120.
